Organism: Sesamum indicum
Source: PlantRegMap
Method: promoter scan with the factor's binding motif, no further support

Genes with the motif in their promoter (390):
LOC105177838, LOC105165882, LOC105178809, LOC105160221, LOC105158625, LOC105164620, LOC105160404, LOC105166778, LOC105174873, LOC105177869, LOC105175852, LOC105179443, LOC105157461, LOC105164898, LOC105177237, LOC105155601, LOC105155206, LOC105165218, LOC105159464, LOC105156425, LOC105157516, LOC105161026, LOC105164139, LOC105169974, LOC105159735,
LOC105174673, LOC105176638, LOC105156126, LOC105169706, LOC105161875, LOC105164277, LOC105174684, LOC105164276, LOC105174404, LOC105163209, LOC105175890, LOC105162997, LOC105164897, LOC105167564, LOC105177537, LOC105180220, LOC105159783, LOC105158908, LOC105178193, LOC105179286, LOC105163167, LOC105162352, LOC105162172, LOC105164773, LOC105176270,
LOC105168696, LOC105170912, LOC105158633, LOC105169575, LOC105159339, LOC105167831, LOC105171142, LOC105176719, LOC105176077, LOC105156196, LOC105169790, LOC105169729, LOC105178800, LOC105162162, LOC105157429, LOC105171537, LOC105172101, LOC105170228, LOC105167544, LOC105156405, LOC105156667, LOC105171674, LOC105165748, LOC105165646, LOC105155895,
LOC105161982, LOC105162766, LOC105156354, LOC105172155, LOC105162899, LOC105165134, LOC105155384, LOC105176741, LOC105156402, LOC105161150, LOC105166982, LOC105168323, LOC105175932, LOC105169026, LOC105161790, LOC105161461, LOC105179602, LOC105161356, LOC105179446, LOC105155952, LOC105174489, LOC105174218, LOC105167869, LOC105159198, LOC105171539,
LOC105174496, LOC105174495, LOC105160480, LOC105165693, LOC105177034, LOC105165806, LOC105175625, LOC105164205, LOC105160880, LOC105164425, LOC105162217, LOC105180250, LOC105163370, LOC105163213, LOC105175569, LOC105168282, LOC105167129, LOC105157751, LOC105158170, LOC105165426, LOC105171484, LOC105169945, LOC105165367, LOC105155430, LOC105174611,
LOC105168249, LOC105168595, LOC105173047, LOC105173867, LOC105164736, LOC105164581, LOC105160885, LOC105163197, LOC105166059, LOC105163756, LOC105174554, LOC105170832, LOC105156717, LOC105162693, LOC105163232, LOC105172130, LOC105160579, LOC105169871, LOC105171146, LOC105164703, LOC105161675, LOC105172971, LOC105174416, LOC105179826, LOC105175666,
LOC105170252, LOC105175912, LOC105164870, LOC105172096, LOC105163362, LOC105172140, LOC105161390, LOC105169084, LOC105155856, LOC105172712, LOC105173807, LOC105176956, LOC105158572, LOC105176189, LOC105174193, LOC105162346, LOC105169398, LOC105178043, LOC105169318, LOC105155883, LOC105176981, LOC105176932, LOC105155849, LOC105176286, LOC105177641,
LOC105160092, LOC105166729, LOC105168641, LOC105169886, LOC105163428, LOC105180315, LOC105172817, TRNAV-CAC, LOC105159613, LOC105155595, LOC105174392, LOC105174681, LOC105173582, LOC105159175, LOC105179093, LOC105162489, LOC105161525, LOC105176611, TRNAC-GCA, LOC105177558, LOC105159800, LOC105168800, LOC105156313, LOC105156410, LOC105178556,
LOC105164407, LOC105163368, LOC105177264, LOC105163140, LOC105175906, LOC105165585, LOC105179045, LOC105163618, LOC105172865, LOC105155718, LOC105164601, LOC105175483, LOC105176645, LOC105177023, LOC105170135, LOC105161102, LOC105160543, LOC105169384, LOC105165822, LOC105174860, LOC105162357, LOC105174316, LOC105161274, LOC105175145, LOC105156109,
LOC105157576, LOC105160725, LOC105159357, LOC105167732, LOC105173317, LOC105179395, LOC105164869, LOC105158535, LOC105178297, LOC105175064, LOC105176010, LOC105172126, LOC105172250, LOC105157410, LOC105155186, LOC105175850, LOC105171576, LOC105171346, LOC105164138, LOC105158198, LOC105157336, LOC105169220, LOC105155798, LOC105159640, LOC105155960,
LOC105171134, LOC105180150, LOC105178340, LOC105158026, LOC105162964, LOC105160511, LOC105160542, LOC105161605, LOC105167186, LOC105164681, LOC105170226, LOC105163588, LOC105162266, LOC105177602, LOC105169585, LOC105166520, LOC105166337, LOC105169004, LOC105167693, LOC105170657, LOC105165805, LOC105164610, LOC105173547, LOC105169049, LOC105171525,
LOC105173226, LOC105160849, LOC105173491, LOC105163795, LOC105178815, LOC105157197, LOC105162581, LOC105178814, LOC105169998, LOC105175633, LOC105170890, LOC105167269, LOC105162985, LOC105163444, LOC105176215, LOC105173081, LOC105179303, LOC105169892, LOC105175989, LOC105170496, LOC105180352, LOC105171668, LOC105156262, LOC105166927, LOC105180128,
LOC105169512, LOC105165212, LOC105165715, LOC105169312, LOC105179687, LOC105158320, LOC105156913, LOC105175089, LOC105175540, LOC105159505, LOC105163975, LOC105178894, LOC105164325, LOC105167964, LOC105168607, LOC105166492, LOC105173687, LOC105160813, LOC105159887, LOC105168335, LOC105156415, LOC105165290, LOC105155932, LOC105177692, LOC105172575,
LOC105162354, LOC105172319, LOC105175407, LOC105160372, LOC105179002, LOC105158298, LOC105170811, LOC105179253, LOC105180033, LOC105171593, LOC105172791, LOC105169901, LOC105177190, LOC105176490, LOC105163862, LOC105174574, LOC105172311, LOC105158591, LOC105174129, LOC105161215, LOC105158153, LOC105170697, LOC105163317, LOC105172520, LOC105159877,
LOC105160241, LOC105160937, LOC105169272, LOC105162540, LOC105166458, LOC105176665, LOC105178077, LOC105164775, LOC105163093, LOC105162574, LOC105169578, LOC105170311, LOC105162131, LOC105164349, LOC105178834, LOC105156873, LOC105157421, LOC105158779, LOC105158228, LOC105176788, LOC105167415, LOC105159336, LOC105171679, LOC105167632, LOC105166265,
LOC105159303, LOC105178749, LOC105162350, LOC105172742, LOC105177880, LOC105171456, LOC105160441, LOC105160709, LOC105157383, LOC105157574, LOC105168116, LOC105179216, LOC105162933, LOC105155530, LOC105162648

Regulon: LOC105175579 targets
Product: NAC domain-containing protein 73
